EMBL GEMs Halomonas aestuarii Hb3: Nucleotide Salvage Pathway
Organism: Halomonas aestuarii Hb3
89 reactions and 57 genes.
The model file names no subsystems; reactions are grouped by the subsystem or pathway that their identifiers have in BiGG, VMH, KEGG or MetaCyc, so a group may be only a fragment of its pathway.

- AMP + ATP <=> 2 ADP in the cytosol. Adenylate kinase (EC 2.7.4.3), encoded by WP_071944556.1.
- AMP + GTP <=> ADP + GDP in the cytosol. Adentylate kinase (GTP) (EC 2.7.4.4), encoded by WP_071944556.1.
- ATP => CAMP + Diphosphate in the cytosol. Adenylate cyclase (EC 4.6.1.1), no gene assigned.
- CAMP + H2O => AMP + H+ in the cytosol. 3',5'-cyclic-nucleotide phosphodiesterase (EC 3.1.4.53), encoded by WP_071942054.1 or WP_071942464.1 or WP_083582204.1.
- 2 ATP + H+ => P1,P4-Bis(5'-adenosyl) tetraphosphate + Diphosphate in the cytosol. Ap4A synthetase (EC 2.7.7), encoded by WP_071944100.1.
- P1,P4-Bis(5'-adenosyl) tetraphosphate + H2O => 2 ADP + 2 H+ in the cytosol. Ap4A hydrolase (EC 3.6.1.41), encoded by WP_071944693.1.
- ATP + H+ + H2O => ITP + Ammonium in the cytosol. ATP amine hydrolysis (spontaneous) (EC 3.5.4.18), spontaneous (no gene).
- AMP + ITP <=> ADP + IDP in the cytosol. Adentylate kinase (ITP), encoded by WP_071944556.1.
- H2O + ITP => H+ + IDP + Phosphate in the cytosol. Nucleoside-triphosphatase (ITP) (EC 3.6.1.5), encoded by WP_071942037.1.
- H2O + ITP => H+ + IMP + Diphosphate in the cytosol. Nucleoside triphosphate pyrophosphorylase (itp) (EC 3.6.1.8), encoded by WP_071943388.1.
- H2O + IMP => Inosine + Phosphate in the cytosol. 5'-nucleotidase (IMP) (EC 3.1.3.5), encoded by WP_071942137.1.
- H2O + Inosine => Hypoxanthine + D-Ribose in the cytosol. Inosine hydrolase (EC 3.2.2.8), encoded by WP_071946280.1.
- H2O + Hypoxanthine + NAD+ => H+ + NADH + Xanthine in the cytosol. Hypoxanthine dehydrogenase (EC 1.17.1.4), encoded by WP_071946481.1 and WP_071946483.1.
- Phosphate + Xanthosine <=> Alpha-D-Ribose 1-phosphate + Xanthine in the cytosol. Purine-nucleoside phosphorylase (Xanthosine) (EC 2.4.2.1), encoded by WP_071944914.1.
- Adenosine + Phosphate <=> Adenine + Alpha-D-Ribose 1-phosphate in the cytosol. Purine-nucleoside phosphorylase (Adenosine) (EC 2.4.2.1), encoded by WP_071944914.1.
- Adenine + 5-Phospho-alpha-D-ribose 1-diphosphate => AMP + Diphosphate in the cytosol. Adenine phosphoribosyltransferase (EC 2.4.2.8), encoded by WP_071945775.1.
- Deoxyadenosine + Phosphate <=> 2-Deoxy-D-ribose 1-phosphate + Adenine in the cytosol. Purine-nucleoside phosphorylase (Deoxyadenosine) (EC 2.4.2.1), encoded by WP_071944914.1.
- Deoxyuridine + Phosphate <=> 2-Deoxy-D-ribose 1-phosphate + Uracil in the cytosol. Deoxyuridine phosphorylase (EC 2.4.2.4), encoded by WP_071941935.1 or WP_071944914.1 or WP_071944918.1.
- Deoxyguanosine + Phosphate <=> 2-Deoxy-D-ribose 1-phosphate + Guanine in the cytosol. Purine-nucleoside phosphorylase (Deoxyguanosine) (EC 2.4.2.4), encoded by WP_071944914.1.
- Deoxyinosine + Phosphate <=> 2-Deoxy-D-ribose 1-phosphate + Hypoxanthine in the cytosol. Purine-nucleoside phosphorylase (Deoxyinosine) (EC 2.4.2.4), encoded by WP_071944914.1.
- Phosphate + Thymidine <=> 2-Deoxy-D-ribose 1-phosphate + Thymine in the cytosol. Thymidine phosphorylase (EC 2.4.2.4), encoded by WP_071941935.1 or WP_071944918.1.
- Hypoxanthine + 5-Phospho-alpha-D-ribose 1-diphosphate => IMP + Diphosphate in the cytosol. Hypoxanthine phosphoribosyltransferase (Hypoxanthine) (EC 2.4.2.8), encoded by WP_071941500.1 or WP_071945777.1.
- Inosine + Phosphate <=> Hypoxanthine + Alpha-D-Ribose 1-phosphate in the cytosol. Purine-nucleoside phosphorylase (Inosine) (EC 2.4.2.15), encoded by WP_071944914.1.
- Guanosine + Phosphate <=> Guanine + Alpha-D-Ribose 1-phosphate in the cytosol. Purine-nucleoside phosphorylase (Guanosine) (EC 2.4.2.15), encoded by WP_071944914.1.
- Guanine + H+ + H2O => Ammonium + Xanthine in the cytosol. Guanine deaminase (EC 3.5.4.3), encoded by WP_071946487.1.
- H2O + NAD+ + Xanthine => H+ + NADH + Urate in the cytosol. Xanthine dehydrogenase (EC 1.17.1.4), encoded by WP_071946481.1 and WP_071946483.1.
- 5-Phospho-alpha-D-ribose 1-diphosphate + Xanthine => Diphosphate + Xanthosine 5'-phosphate in the cytosol. Xanthine phosphoribosyltransferase (EC 2.4.2.8), encoded by WP_071945777.1.
- H2O + Xanthosine 5'-phosphate => Phosphate + Xanthosine in the cytosol. 5'-nucleotidase (XMP) (EC 3.1.3.5), encoded by WP_071942137.1.
- H2O + Xanthosine => D-Ribose + Xanthine in the cytosol. Xanthosine hydrolase (EC 3.2.2.1), encoded by WP_071946280.1.
- Guanine + 5-Phospho-alpha-D-ribose 1-diphosphate => GMP + Diphosphate in the cytosol. Guanine phosphoribosyltransferase (EC 2.4.2.8), encoded by WP_071941500.1 or WP_071945775.1 or WP_071945777.1.
- ATP + GMP <=> ADP + GDP in the cytosol. Guanylate kinase (GMP:ATP) (EC 2.7.4.8), encoded by WP_071943281.1.
- GMP + H2O => Guanosine + Phosphate in the cytosol. 5'-nucleotidase (GMP) (EC 3.1.3.5), encoded by WP_071942137.1.
- 5,6-dihydrouracil + NAD+ <=> H+ + NADH + Uracil in the cytosol. Dihydrouracil dehydrogenase (NAD) (EC 1.3.1.1), no gene assigned.
- 5-Phospho-alpha-D-ribose 1-diphosphate + Uracil => Diphosphate + UMP in the cytosol. Uracil phosphoribosyltransferase (EC 2.4.2.9), encoded by WP_071945781.1.
- H2O + UMP => Phosphate + Uridine in the cytosol. 5'-nucleotidase (UMP) (EC 3.1.3.5), encoded by WP_071942137.1 or WP_071943564.1.
- ATP + UMP <=> ADP + UDP in the cytosol. UMP kinase (EC 2.7.4.4), encoded by WP_071941508.1 or WP_071944175.1.
- Cytosine + H+ + H2O => Ammonium + Uracil in the cytosol. Cytosine deaminase (EC 3.5.4.1), encoded by WP_071941926.1 or WP_071944506.1.
- ATP + CMP <=> ADP + CDP in the cytosol. Cytidylate kinase (CMP) (EC 2.7.4.25), encoded by WP_071941508.1.
- ATP + CDP <=> ADP + CTP in the cytosol. Nucleoside-diphosphate kinase (ATP:CDP) (EC 2.7.4.6), encoded by WP_071942490.1 or WP_071944556.1.
- CTP + H2O => CDP + H+ + Phosphate in the cytosol. Nucleoside-triphosphatase (CTP) (EC 3.6.1.5), encoded by WP_071942037.1.
- CDP + Reduced thioredoxin => DCDP + H2O + Oxidized thioredoxin in the cytosol. Ribonucleoside-diphosphate reductase (CDP) (EC 1.17.4.1), encoded by WP_071941965.1 or WP_071943129.1 or (WP_071942593.1 and WP_071942595.1).
- ATP + DCMP <=> ADP + DCDP in the cytosol. Cytidylate kinase (dCMP) (EC 2.7.4.25), encoded by WP_071941508.1.
- ATP + DCDP <=> ADP + DCTP in the cytosol. Nucleoside-diphosphate kinase (ATP:dCDP) (EC 2.7.4.6), encoded by WP_071942490.1 or WP_071944556.1.
- DCTP + H+ + H2O => DUTP + Ammonium in the cytosol. DCTP deaminase (EC 3.5.4.13), encoded by WP_071945732.1.
- DUTP + H2O => DUMP + H+ + Diphosphate in the cytosol. DUTP diphosphatase (EC 3.6.1.23), encoded by WP_071944128.1.
- DUMP + H2O => Deoxyuridine + Phosphate in the cytosol. 5'-nucleotidase (dUMP) (EC 3.1.3.89), encoded by WP_071942137.1 or WP_071943564.1.
- DUMP + 5,10-Methylenetetrahydrofolate => 7,8-Dihydrofolate + DTMP in the cytosol. Thymidylate synthase (EC 2.1.1.45), encoded by WP_071942065.1 or WP_071944606.1.
- ATP + DTMP <=> ADP + DTDP in the cytosol. DTMP kinase (EC 2.7.4.9), encoded by WP_071941741.1.
- ATP + DTDP <=> ADP + DTTP in the cytosol. Nucleoside-diphosphate kinase (ATP:dTDP) (EC 2.7.4.6), encoded by WP_071942490.1 or WP_071944556.1.
- DTTP + H2O => DTMP + H+ + Diphosphate in the cytosol. Nucleoside triphosphate pyrophosphorylase (dttp) (EC 3.6.1.19), encoded by WP_071941682.1.
- DTMP + H2O => Phosphate + Thymidine in the cytosol. 5'-nucleotidase (dTMP) (EC 3.1.3.89), encoded by WP_071942137.1 or WP_071943564.1.
- ATP + DUDP <=> ADP + DUTP in the cytosol. Nucleoside-diphosphate kinase (ATP:dUDP) (EC 2.7.4.6), encoded by WP_071942490.1 or WP_071944556.1.
- DCTP + H2O => DCMP + H+ + Diphosphate in the cytosol. Nucleoside triphosphate pyrophosphorylase (dctp) (EC 3.6.1.65), encoded by WP_071941682.1 or WP_071941766.1.
- DCMP + H2O => Deoxycytidine + Phosphate in the cytosol. 5'-nucleotidase (dCMP) (EC 3.1.3.89), encoded by WP_071942137.1.
- Deoxycytidine + H+ + H2O => Deoxyuridine + Ammonium in the cytosol. Deoxycytidine deaminase (EC 3.5.4.5), encoded by WP_071944912.1.
- CTP + H2O => CMP + H+ + Diphosphate in the cytosol. Nucleoside triphosphate pyrophosphorylase (ctp) (EC 3.6.1.8), encoded by WP_071941682.1 or WP_071941766.1.
- 2 GTP => 2 Diphosphate + Cyclic diguanosine monophosphate in the cytosol. Diguanylate cyclase, encoded by WP_071941774.1 or WP_071942325.1 or WP_071942356.1 or WP_071942832.1 or WP_071943305.1 or WP_071945375.1 or WP_071945673.1 or WP_071946038.1 or WP_071946489.1 or WP_083582150.1 or WP_086830817.1.
- GTP + H+ + H2O => Ammonium + XTP in the cytosol. GTP amine hydrolysis (spontaneous), spontaneous (no gene).
- H2O + XTP => H+ + Diphosphate + Xanthosine 5'-phosphate in the cytosol. Nucleoside triphosphate pyrophosphorylase (xtp) (EC 3.6.1.66), encoded by WP_071943388.1.
- H2O + 5-Phosphoguanylyl(3->5)guanosine => 2 GMP + H+ in the cytosol. Linear diguanylate phosphodiesterase, no gene assigned.
- H+ + Malonate semialdehyde + NADPH => 3-Hydroxypropanoate + NADP+ in the cytosol. Malonic semialdehyde reductase (EC 1.1.1.298), encoded by WP_071942696.1 or WP_071945050.1.
- ATP + GDP <=> ADP + GTP in the cytosol. Nucleoside-diphosphate kinase (ATP:GDP) (EC 2.7.4.6), encoded by WP_071942490.1 or WP_071944556.1.
- ATP + UDP <=> ADP + UTP in the cytosol. Nucleoside-diphosphate kinase (ATP:UDP) (EC 2.7.4.6), encoded by WP_071942490.1 or WP_071944556.1.
- H2O + UTP => H+ + Diphosphate + UMP in the cytosol. Nucleoside triphosphate pyrophosphorylase (utp) (EC 3.6.1.8), encoded by WP_071941682.1.
- ATP + H+ + Nicotinate D-ribonucleotide <=> Deamino-NAD+ + Diphosphate in the cytosol. Nicotinate-nucleotide adenylyltransferase (EC 2.7.7.18), encoded by WP_071946283.1 or WP_071946899.1.
- CMP + H2O => Cytidine + Phosphate in the cytosol. 5'-nucleotidase (CMP) (EC 3.1.3.91), encoded by WP_071942137.1.
- Cytidine + H+ + H2O => Ammonium + Uridine in the cytosol. Cytidine deaminase (EC 3.5.4.5), encoded by WP_071944912.1.
- AMP + H2O => Adenosine + Phosphate in the cytosol. 5'-nucleotidase (AMP) (EC 3.1.3.5), encoded by WP_071942137.1.
- Adenosine + H+ + H2O => Inosine + Ammonium in the cytosol. Adenosine deaminase (EC 3.5.4.4), encoded by WP_071946491.1.
- Adenosine + ATP => ADP + AMP + H+ in the cytosol. Adenosine kinase (EC 2.7.1.74), encoded by WP_071944556.1.
- GTP + H2O => GDP + H+ + Phosphate in the cytosol. Nucleoside-triphosphatase (GTP) (EC 3.6.5.6), encoded by WP_071942037.1.
- GTP + H2O => GMP + H+ + Diphosphate in the cytosol. Nucleoside triphosphate pyrophosphorylase (gtp) (EC 3.6.1.8), encoded by WP_071941682.1 or WP_071941766.1.
- ATP + H2O => AMP + H+ + Diphosphate in the cytosol. Nucleoside triphosphate pyrophosphorylase (atp) (EC 3.6.1.8), encoded by WP_071941682.1.
- ADP + Reduced thioredoxin => DADP + H2O + Oxidized thioredoxin in the cytosol. Ribonucleoside-diphosphate reductase (ADP) (EC 1.17.4.1), encoded by WP_071941965.1 or WP_071943129.1 or (WP_071942593.1 and WP_071942595.1).
- ATP + DAMP <=> ADP + DADP in the cytosol. Deoxyadenylate kinase (EC 2.7.4.3), encoded by WP_071944556.1 or WP_071944695.1.
- ATP + DADP <=> ADP + DATP in the cytosol. Nucleoside-diphosphate kinase (ATP:dADP) (EC 2.7.4.6), encoded by WP_071942490.1 or WP_071944556.1.
- DATP + H+ + H2O => DITP + Ammonium in the cytosol. DATP amine hydrolysis (spontaneous), spontaneous (no gene).
- DITP + H2O => DIMP + H+ + Diphosphate in the cytosol. Nucleoside triphosphate pyrophosphorylase (ditp) (EC 3.6.1.66), encoded by WP_071943388.1.
- DIMP + H2O => Deoxyinosine + Phosphate in the cytosol. 5'-nucleotidase (dIMP), encoded by WP_071942137.1.
- DATP + H2O => DAMP + H+ + Diphosphate in the cytosol. Nucleoside triphosphate pyrophosphorylase (datp) (EC 3.6.1.19), encoded by WP_071941682.1.
- DAMP + H2O => Deoxyadenosine + Phosphate in the cytosol. 5'-nucleotidase (dAMP) (EC 3.1.3.89), encoded by WP_071942137.1.
- Deoxyadenosine + H+ + H2O => Deoxyinosine + Ammonium in the cytosol. Deoxyadenosine deaminase (EC 3.5.4.4), encoded by WP_071946491.1.
- GDP + Reduced thioredoxin => DGDP + H2O + Oxidized thioredoxin in the cytosol. Ribonucleoside-diphosphate reductase (GDP) (EC 1.17.4.1), encoded by WP_071941965.1 or WP_071943129.1 or (WP_071942593.1 and WP_071942595.1).
- ATP + DGMP <=> ADP + DGDP in the cytosol. Deoxyguanylate kinase (dGMP:ATP) (EC 2.7.4.8), encoded by WP_071943281.1.
- ATP + DGDP <=> ADP + DGTP in the cytosol. Nucleoside-diphosphate kinase (ATP:dGDP) (EC 2.7.4.6), encoded by WP_071942490.1 or WP_071944556.1.
- DGTP + H2O => DGMP + H+ + Diphosphate in the cytosol. Nucleoside triphosphate pyrophosphorylase (dgtp) (EC 3.6.1.19), encoded by WP_071941682.1 or WP_071941766.1.
- DGMP + H2O => Deoxyguanosine + Phosphate in the cytosol. 5'-nucleotidase (dGMP) (EC 3.1.3.89), encoded by WP_071942137.1.
- DGTP + H2O => Deoxyguanosine + Inorganic triphosphate in the cytosol. Nucleoside triphosphate tripolyhydrolase (EC 3.1.5.1), encoded by WP_071942880.1.
- Reduced thioredoxin + UDP => DUDP + H2O + Oxidized thioredoxin in the cytosol. Ribonucleoside-diphosphate reductase (UDP) (EC 1.17.4.1), encoded by WP_071941965.1 or WP_071943129.1 or (WP_071942593.1 and WP_071942595.1).